Target: PAQR4
Organism: Homo sapiens
Evidence: text mining, prediction, high-throughput screens or automatic expansion of pathway diagrams; not curated as such by hand
Identifier: Q8N4S7
Protein name: Progestin and adipoQ receptor family member 4

Text-mined or predicted regulation:
- Transcription factors without a cited paper, each regulates transcription of PAQR4: CTCF, EGR1, ETS1, FOS, TFAP2C, ZNF263 [PAZAR, DoRothEA confidence D]; E2F4 [ENCODE-proximal, PAZAR, DoRothEA confidence D]; REST [ENCODE-proximal]

Intercellular roles and location: intracellular, receptor, transmembrane